MapMan bin: DNA damage response > nonhomologous end-joining (NHEJ) repair > LIG4-XRCC4 ligase complex
Species: Cenchrus purpureus
Database: MapMan bin assignment (PLAZA 5.0)
Identifier: 14.4.3
Parent bin: DNA damage response > nonhomologous end-joining (NHEJ) repair
Child terms with annotated genes: DNA damage response > nonhomologous end-joining (NHEJ) repair > LIG4-XRCC4 ligase complex > DNA ligase component LIG4 (2); DNA damage response > nonhomologous end-joining (NHEJ) repair > LIG4-XRCC4 ligase complex > component XRCC4 (3)

DNA damage response > nonhomologous end-joining (NHEJ) repair > LIG4-XRCC4 ligase complex > DNA ligase component LIG4 (2):
- GWHGAORA021530
- GWHGAORA062999

DNA damage response > nonhomologous end-joining (NHEJ) repair > LIG4-XRCC4 ligase complex > component XRCC4 (3):
- GWHGAORA019579
- GWHGAORA050990
- GWHGAORA050998
